One subsystem of PanModelwithfullOG (Yeast-Species-GEMs, pan), a genome-scale metabolic model of Saccharomyces cerevisiae S288C: 36 reactions and 108 genes.

reaction | equation | compartment | EC | gene rule | PMID
alanyl-tRNA synthetase | ATP + L-alanine + tRNA(Ala) => Ala-tRNA(Ala) + AMP + diphosphate | cytoplasm | 6.1.1.7 | Metschnikowia_ipomoeae@Seq_5647 or ALA1 or yHMPu5000034946_Ambrosiozyma_oregonensis@Seq_903 or yHMPu5000035335_Candida_blattae@Seq_1189 or yHMPu5000035675_Kregervanrija_fluxuum@Seq_2222 or yHMPu5000035686_Cyberlindnera_saturnus@Seq_1887 or yHMPu5000041824_Debaryomyces_subglobosus@Seq_173 | -
amidase | 4-guanidinobutanamide + H2O => 4-guanidinobutanoic acid + ammonium | cytoplasm | 6.3.5.7 | AMD2 or HER2 | -
arginyl-tRNA synthetase | ATP + L-arginine + tRNA(Arg) => AMP + Arg-tRNA(Arg) + diphosphate | cytoplasm | 6.1.1.19 | Hanseniaspora_valbyensis@Seq_3671 or Lachancea_waltii@Seq_1152 or MSR1 or yHMPu5000034952_Citeromyces_siamensis@Seq_7615 or yHMPu5000035282_Trigonopsis_vinaria@Seq_4423 | -
arginyl-tRNA synthetase | ATP + L-arginine + tRNA(Arg) => AMP + Arg-tRNA(Arg) + diphosphate | mitochondrion | 6.1.1.19 | Hanseniaspora_valbyensis@Seq_3671 or Lachancea_waltii@Seq_1152 or MSR1 or yHMPu5000034952_Citeromyces_siamensis@Seq_7615 or yHMPu5000035282_Trigonopsis_vinaria@Seq_4423 | -
Asparaginyl-tRNA synthetase | ATP + L-asparagine + tRNA(Asn) => AMP + Asn-tRNA(Asn) + diphosphate | cytoplasm | 6.1.1.22 | DED81 or yHAB159_Kazachstania_solicola@Seq_4389 or yHMPu5000034952_Citeromyces_siamensis@Seq_12516 or yHMPu5000034952_Citeromyces_siamensis@Seq_1791 | -
asparaginyl-tRNA synthetase, miotchondrial | ATP + L-asparagine + tRNA(Asn) => AMP + Asn-tRNA(Asn) + diphosphate | mitochondrion | 6.1.1.22 | SLM5 | -
Aspartyl-tRNA synthetase | ATP + L-aspartate + tRNA(Asp) => AMP + Asp-tRNA(Asp) + diphosphate | cytoplasm | 6.1.1.12 | Metschnikowia_hamakuensis@Seq_3531 or DPS1 or yHMPu5000035244_Candida_incommunis@Seq_1507 or yHMPu5000035268_Wickerhamomyces_hampshirensis@Seq_204 | -
Aspartyl-tRNA synthetase | ATP + L-aspartate + tRNA(Asp) => AMP + Asp-tRNA(Asp) + diphosphate | mitochondrion | 6.1.1.12 | MSD1 | -
cysteinyl-tRNA synthetase | ATP + L-cysteine + tRNA(Cys) => AMP + Cys-tRNA(Cys) + diphosphate | cytoplasm | 6.1.1.16 | Metschnikowia_cerradonensis@Seq_1243 or CRS1 | -
glutaminyl-tRNA synthetase | ATP + L-glutamine + tRNA(Gln) => AMP + diphosphate + Gln-tRNA(Gln) | cytoplasm | 6.1.1.18 | GLN4 | -
glutamyl-tRNA synthetase | ATP + L-glutamate + tRNA(Glu) => AMP + diphosphate + Glu-tRNA(Glu) | cytoplasm | 6.1.1.17 | GUS1 or yHAB147_Kazachstania_taianensis@Seq_448 or yHAB155_Kazachstania_spencerorum@Seq_3179 or yHMPu5000026142_Citeromyces_matritensis@Seq_6210 or yHMPu5000034950_Citeromyces_hawaiiensis@Seq_1567 or yHMPu5000034952_Citeromyces_siamensis@Seq_452 | -
glutamyl-tRNA synthetase | ATP + L-glutamate + tRNA(Glu) => AMP + diphosphate + Glu-tRNA(Glu) | mitochondrion | 6.1.1.17 | MSE1 | -
glycyl-tRNA synthetase | ATP + L-glycine + tRNA(Gly) => AMP + diphosphate + Gly-tRNA(Gly) | cytoplasm | 6.1.1.14 | Metschnikowia_bowlesiae@Seq_3810 or GRS1 or yHMPu5000034950_Citeromyces_hawaiiensis@Seq_307 or yHMPu5000035673_Candida_orba@Seq_5341 or yHMPu5000035679_Candida_rhagii@Seq_2373 | -
histidyl-tRNA synthetase | ATP + L-histidine + tRNA(His) => AMP + diphosphate + His-tRNA(His) | cytoplasm | 6.1.1.21 | HTS1 or yHMPu5000026142_Citeromyces_matritensis@Seq_1710 or yHMPu5000034625_Pichia_kudriavzevii@Seq_1461 or yHMPu5000034950_Citeromyces_hawaiiensis@Seq_5138 or yHMPu5000035662_Meyerozyma_caribbica@Seq_3311 | -
histidyl-tRNA synthetase | ATP + L-histidine + tRNA(His) => AMP + diphosphate + His-tRNA(His) | mitochondrion | 6.1.1.21 | HTS1 or yHMPu5000026142_Citeromyces_matritensis@Seq_1710 or yHMPu5000034625_Pichia_kudriavzevii@Seq_1461 or yHMPu5000034950_Citeromyces_hawaiiensis@Seq_5138 or yHMPu5000035662_Meyerozyma_caribbica@Seq_3311 | -
isoleucyl-tRNA synthetase | ATP + L-isoleucine + tRNA(Ile) => AMP + diphosphate + Ile-tRNA(Ile) | cytoplasm | 6.1.1.5 | Metschnikowia_kamakouana@Seq_880 or ILS1 or yHAB159_Kazachstania_solicola@Seq_1652 or yHAB159_Kazachstania_solicola@Seq_2264 or yHMPu5000034631_Martiniozyma_abiesophila@Seq_2555 or yHMPu5000034892_Ogataea_pilisensis@Seq_312 or yHMPu5000034952_Citeromyces_siamensis@Seq_11770 or yHMPu5000035302_Candida_fragi@Seq_2630 or yHMPu5000035302_Candida_fragi@Seq_66 or yHMPu5000041840_Candida_wancherniae@Seq_2600 | -
isoleucyl-tRNA synthetase | ATP + L-isoleucine + tRNA(Ile) => AMP + diphosphate + Ile-tRNA(Ile) | mitochondrion | 6.1.1.5 | ISM1 | -
leucyl-tRNA synthetase | ATP + L-leucine + tRNA(Leu) => AMP + diphosphate + Leu-tRNA(Leu) | cytoplasm | 6.1.1.4 | Metschnikowia_hawaiiensis@Seq_1044 or CDC60 or yHMPu5000034967_Candida_freyschussii@Seq_5077 or yHMPu5000034967_Candida_freyschussii@Seq_836 or yHMPu5000035674_Kregervanrija_delftensis@Seq_1996 or yHMPu5000035675_Kregervanrija_fluxuum@Seq_3783 or yHMPu5000035703_Cyberlindnera_americana@Seq_1499 or yHMPu5000035703_Cyberlindnera_americana@Seq_3081 | -
leucyl-tRNA synthetase | ATP + L-leucine + tRNA(Leu) => AMP + diphosphate + Leu-tRNA(Leu) | mitochondrion | 6.1.1.4 | NAM2 or yHMPu5000026142_Citeromyces_matritensis@Seq_962 | -
lysyl-tRNA synthetase | ATP + L-lysine + tRNA(Lys) => AMP + diphosphate + Lys-tRNA(Lys) | cytoplasm | 6.1.1.6 | KRS1 or yHAB132_Kazachstania_martiniae@Seq_2360 or yHAB155_Kazachstania_spencerorum@Seq_3299 or yHMPu5000035674_Kregervanrija_delftensis@Seq_639 | -
lysyl-tRNA synthetase | ATP + L-lysine + tRNA(Lys) => AMP + diphosphate + Lys-tRNA(Lys) | mitochondrion | 6.1.1.6 | MSK1 | -
methionyl-tRNA synthetase | ATP + L-methionine + tRNA(Met) => AMP + diphosphate + Met-tRNA(Met) | cytoplasm | 6.1.1.10 | MES1 or yHMPu5000035243_Zygoascus_meyerae@Seq_287 or yHMPu5000035335_Candida_blattae@Seq_2513 | -
methionyl-tRNA synthetase | ATP + L-methionine + tRNA(Met) => AMP + diphosphate + Met-tRNA(Met) | mitochondrion | 6.1.1.10 | MSM1 or yHMPu5000034947_Ambrosiozyma_philentoma@Seq_6486 | -
methionyl-tRNA formyltransferase | 10-formyl-THF + Met-tRNA(Met) => fMet-tRNA(fMet) + H+ + THF | mitochondrion | 2.1.2.9 | FMT1 | -
phenylalanyl-tRNA synthetase | ATP + L-phenylalanine + tRNA(Phe) => AMP + diphosphate + Phe-tRNA(Phe) | cytoplasm | 6.1.1.20 | (Hanseniaspora_valbyensis@Seq_1616 and FRS1) or (Hanseniaspora_valbyensis@Seq_2523 and FRS1) or (FRS2 and FRS1) or (yHAB155_Kazachstania_spencerorum@Seq_2300 and FRS1) or (yHMPu5000035271_Wickerhamomyces_bovis@Seq_3566 and FRS1) | -
phenylalanyl-tRNA synthetase | ATP + L-phenylalanine + tRNA(Phe) => AMP + diphosphate + Phe-tRNA(Phe) | mitochondrion | 6.1.1.20 | TAH18 or yHMPu5000034950_Citeromyces_hawaiiensis@Seq_3663 | -
prolyl-tRNA synthetase | ATP + L-proline + tRNA(Pro) => AMP + diphosphate + H+ + Pro-tRNA(Pro) | cytoplasm | 6.1.1.15 | YHR020W | -
seryl-tRNA synthetase | ATP + L-serine + tRNA(Ser) => AMP + diphosphate + Ser-tRNA(Ser) | cytoplasm | 6.1.1.11 | Metschnikowia_hawaiiensis@Seq_5402 or SES1 or DIA4 or yHMPu5000026142_Citeromyces_matritensis@Seq_7649 or yHMPu5000034631_Martiniozyma_abiesophila@Seq_6136 | -
threonyl-tRNA synthetase | ATP + L-threonine + tRNA(Thr) => AMP + diphosphate + Thr-tRNA(Thr) | cytoplasm | 6.1.1.3 | Metschnikowia_ipomoeae@Seq_5364 or THS1 or yHMPu5000035268_Wickerhamomyces_hampshirensis@Seq_4871 or yHMPu5000035662_Meyerozyma_caribbica@Seq_2885 | -
threonyl-tRNA synthetase | ATP + L-threonine + tRNA(Thr) => AMP + diphosphate + Thr-tRNA(Thr) | mitochondrion | 6.1.1.3 | MST1 | -
tryptophanyl-tRNA synthetase | ATP + L-tryptophan + tRNA(Trp) => AMP + diphosphate + Trp-tRNA(Trp) | cytoplasm | 6.1.1.2 | Metschnikowia_hawaiiensis@Seq_4436 or WRS1 or yHMPu5000034946_Ambrosiozyma_oregonensis@Seq_6508 | -
tryptophanyl-tRNA synthetase | ATP + L-tryptophan + tRNA(Trp) => AMP + diphosphate + Trp-tRNA(Trp) | mitochondrion | 6.1.1.2 | MSW1 or yHMPu5000035675_Kregervanrija_fluxuum@Seq_2496 | -
tyrosyl-tRNA synthetase | ATP + L-tyrosine + tRNA(Tyr) => AMP + diphosphate + Tyr-tRNA(Tyr) | cytoplasm | 6.1.1.1 | Hanseniaspora_valbyensis@Seq_3023 or TYS1 or yHMPu5000034950_Citeromyces_hawaiiensis@Seq_39 or yHMPu5000034952_Citeromyces_siamensis@Seq_10941 | -
tyrosyl-tRNA synthetase | ATP + L-tyrosine + tRNA(Tyr) => AMP + diphosphate + Tyr-tRNA(Tyr) | mitochondrion | 6.1.1.1 | MSY1 | -
valyl-tRNA synthetase | ATP + L-valine + tRNA(Val) => AMP + diphosphate + Val-tRNA(Val) | cytoplasm | 6.1.1.9 | Metschnikowia_mauinuiana@Seq_3256 or VAS1 or yHMPu5000034952_Citeromyces_siamensis@Seq_11620 | -
valyl-tRNA synthetase | ATP + L-valine + tRNA(Val) => AMP + diphosphate + Val-tRNA(Val) | mitochondrion | 6.1.1.9 | Metschnikowia_mauinuiana@Seq_3256 or VAS1 or yHMPu5000034952_Citeromyces_siamensis@Seq_11620 | -

Genes: Metschnikowia_ipomoeae@Seq_5647, ALA1, yHMPu5000034946_Ambrosiozyma_oregonensis@Seq_903, yHMPu5000035335_Candida_blattae@Seq_1189, yHMPu5000035675_Kregervanrija_fluxuum@Seq_2222, yHMPu5000035686_Cyberlindnera_saturnus@Seq_1887, yHMPu5000041824_Debaryomyces_subglobosus@Seq_173, AMD2, HER2, Hanseniaspora_valbyensis@Seq_3671, Lachancea_waltii@Seq_1152, MSR1, yHMPu5000034952_Citeromyces_siamensis@Seq_7615, yHMPu5000035282_Trigonopsis_vinaria@Seq_4423, DED81, yHAB159_Kazachstania_solicola@Seq_4389, yHMPu5000034952_Citeromyces_siamensis@Seq_12516, yHMPu5000034952_Citeromyces_siamensis@Seq_1791, SLM5, Metschnikowia_hamakuensis@Seq_3531, DPS1, yHMPu5000035244_Candida_incommunis@Seq_1507, yHMPu5000035268_Wickerhamomyces_hampshirensis@Seq_204, MSD1, Metschnikowia_cerradonensis@Seq_1243, CRS1, GLN4, GUS1, yHAB147_Kazachstania_taianensis@Seq_448, yHAB155_Kazachstania_spencerorum@Seq_3179, yHMPu5000026142_Citeromyces_matritensis@Seq_6210, yHMPu5000034950_Citeromyces_hawaiiensis@Seq_1567, yHMPu5000034952_Citeromyces_siamensis@Seq_452, MSE1, Metschnikowia_bowlesiae@Seq_3810, GRS1, yHMPu5000034950_Citeromyces_hawaiiensis@Seq_307, yHMPu5000035673_Candida_orba@Seq_5341, yHMPu5000035679_Candida_rhagii@Seq_2373, HTS1, yHMPu5000026142_Citeromyces_matritensis@Seq_1710, yHMPu5000034625_Pichia_kudriavzevii@Seq_1461, yHMPu5000034950_Citeromyces_hawaiiensis@Seq_5138, yHMPu5000035662_Meyerozyma_caribbica@Seq_3311, Metschnikowia_kamakouana@Seq_880, ILS1, yHAB159_Kazachstania_solicola@Seq_1652, yHAB159_Kazachstania_solicola@Seq_2264, yHMPu5000034631_Martiniozyma_abiesophila@Seq_2555, yHMPu5000034892_Ogataea_pilisensis@Seq_312, yHMPu5000034952_Citeromyces_siamensis@Seq_11770, yHMPu5000035302_Candida_fragi@Seq_2630, yHMPu5000035302_Candida_fragi@Seq_66, yHMPu5000041840_Candida_wancherniae@Seq_2600, ISM1, Metschnikowia_hawaiiensis@Seq_1044, CDC60, yHMPu5000034967_Candida_freyschussii@Seq_5077, yHMPu5000034967_Candida_freyschussii@Seq_836, yHMPu5000035674_Kregervanrija_delftensis@Seq_1996, yHMPu5000035675_Kregervanrija_fluxuum@Seq_3783, yHMPu5000035703_Cyberlindnera_americana@Seq_1499, yHMPu5000035703_Cyberlindnera_americana@Seq_3081, NAM2, yHMPu5000026142_Citeromyces_matritensis@Seq_962, KRS1, yHAB132_Kazachstania_martiniae@Seq_2360, yHAB155_Kazachstania_spencerorum@Seq_3299, yHMPu5000035674_Kregervanrija_delftensis@Seq_639, MSK1, FMT1, MES1, yHMPu5000035243_Zygoascus_meyerae@Seq_287, yHMPu5000035335_Candida_blattae@Seq_2513, MSM1, yHMPu5000034947_Ambrosiozyma_philentoma@Seq_6486, Hanseniaspora_valbyensis@Seq_1616, FRS1, Hanseniaspora_valbyensis@Seq_2523, FRS2, yHAB155_Kazachstania_spencerorum@Seq_2300, yHMPu5000035271_Wickerhamomyces_bovis@Seq_3566, TAH18, yHMPu5000034950_Citeromyces_hawaiiensis@Seq_3663, YHR020W, Metschnikowia_hawaiiensis@Seq_5402, SES1, DIA4, yHMPu5000026142_Citeromyces_matritensis@Seq_7649, yHMPu5000034631_Martiniozyma_abiesophila@Seq_6136, Metschnikowia_ipomoeae@Seq_5364, THS1, yHMPu5000035268_Wickerhamomyces_hampshirensis@Seq_4871, yHMPu5000035662_Meyerozyma_caribbica@Seq_2885, MST1, Metschnikowia_hawaiiensis@Seq_4436, WRS1, yHMPu5000034946_Ambrosiozyma_oregonensis@Seq_6508, MSW1, yHMPu5000035675_Kregervanrija_fluxuum@Seq_2496, Hanseniaspora_valbyensis@Seq_3023, TYS1, yHMPu5000034950_Citeromyces_hawaiiensis@Seq_39, yHMPu5000034952_Citeromyces_siamensis@Seq_10941, MSY1, Metschnikowia_mauinuiana@Seq_3256, VAS1, yHMPu5000034952_Citeromyces_siamensis@Seq_11620

Subsystem: Aminoacyl-tRNA biosynthesis